Thiamine diphosphate biosynthesis in Myotis myotis

Class: Cofactor biosynthesis. Proteins placed by automatic annotation (unreviewed entries).

Sub-pathway: thiamine diphosphate from thiamine
Step 1 of 1. Genes: mMyoMyo1_019620 (A0A7J7V545)
  thiamine + UTP = thiamine diphosphate + UMP + H(+) [RHEA:79423]
